Organism: Mus musculus (translated from human by orthology)

Regulation collected from pathway and interaction resources:
1. Signalling regulators without a cited paper, each activates [this gene product]: Lbr [Wang]
2. Signalling regulators without a cited paper, each inhibits [this gene product]: Lrpap1, Mrap [KEGG]
3. Stat1 induces transcription of [this gene product] [ARACNe-GTEx, DoRothEA-A, ExTRI, ORegAnno, PAZAR, TRRUST, DoRothEA confidence A; PMID 16418217]
4. Tp53 (Cellular tumor antigen p53) induces transcription of [this gene product] [ARACNe-GTEx, ExTRI, HTRI, HTRIdb, DoRothEA confidence D; PMID 19472297]
5. Usf1 (Upstream stimulatory factor 1) induces transcription of [this gene product] [ExTRI, NTNU.Curated, TRRUST, DoRothEA confidence D; PMID 24173679]
6. Binding partners, no direction known: [this gene product] [HuRI, IntAct, Lit-BM-17; PMID 21988832, 24722188, 25416956, 32296183]; Parp4 [BioGRID, HINT, HPRD, Lit-BM-17; PMID 11855821, 10477748, 33961781]; Pten [HPRD, Lit-BM-17; PMID 12177006]

Target: Mvp
Identifier: D3Z2N7